Transport, extracellular in Halomonas muralis DSM 14789
Subsystem of EMBL GEMs Halomonas muralis DSM 14789, a genome-scale metabolic model of Halomonas muralis DSM 14789. It holds 34 reactions and 35 genes.
The model file names no subsystems; reactions are grouped by the subsystem or pathway that their identifiers have in BiGG, VMH, KEGG or MetaCyc, so a group may be only a fragment of its pathway.

reaction | equation | compartment | EC | gene rule | PMID
ACALDt: Acetaldehyde reversible transport | Acetaldehyde [extracellular space] <=> Acetaldehyde [cytosol] | several | - | none (spontaneous) | -
ALAt2r: L alanine reversible transport via proton symport | L-Alanine [extracellular space] + H+ [extracellular space] <=> L-Alanine [cytosol] + H+ [cytosol] | several | - | WP_089725359.1 | -
ALAt4: Alanine-Sodium symporter | L-Alanine [extracellular space] + Sodium [extracellular space] => L-Alanine [cytosol] + Sodium [cytosol] | several | - | WP_089725359.1 | -
ARGt2r: L arganine reversible transport via proton symport | L-Arginine [extracellular space] + H+ [extracellular space] => L-Arginine [cytosol] + H+ [cytosol] | several | - | WP_089724737.1 or (WP_089724737.1 and WP_089730670.1) | -
ARGt5r: ARGtiDF | L-Arginine [extracellular space] <=> L-Arginine [cytosol] | several | - | WP_089725579.1 | -
BZt: Benzoate transport (diffusion) | Benzoate [extracellular space] <=> Benzoate [cytosol] | several | - | none (spontaneous) | -
CHLt2: Choline transport via proton symport | Choline [extracellular space] + H+ [extracellular space] <=> Choline [cytosol] + H+ [cytosol] | several | - | WP_089727669.1 | -
CO2t: CO2 transporter via diffusion | CO2 [extracellular space] <=> CO2 [cytosol] | several | - | none (spontaneous) | -
DADNt2: Deoxyadenosine transport in via proton symport | Deoxyadenosine [extracellular space] + H+ [extracellular space] => Deoxyadenosine [cytosol] + H+ [cytosol] | several | - | WP_089726304.1 | -
DCYTt2: Deoxycytidine transport in via proton symport | Deoxycytidine [extracellular space] + H+ [extracellular space] => Deoxycytidine [cytosol] + H+ [cytosol] | several | - | WP_089726304.1 or WP_089728918.1 | -
D_LACt2: D lactate transport via proton symport | H+ [extracellular space] + D-Lactate [extracellular space] <=> H+ [cytosol] + D-Lactate [cytosol] | several | - | WP_089729897.1 | -
DURIt2: Deoxyuridine transport in via proton symport | Deoxyuridine [extracellular space] + H+ [extracellular space] => Deoxyuridine [cytosol] + H+ [cytosol] | several | - | WP_089726304.1 | -
ETHAt: Ethanolamine transport via diffusion  extracellular | Ethanolamine [extracellular space] <=> Ethanolamine [cytosol] | several | - | - | -
GLYt2r: Glycine reversible transport via proton symport | Glycine [extracellular space] + H+ [extracellular space] <=> Glycine [cytosol] + H+ [cytosol] | several | - | WP_089725359.1 | -
H2Ot: H2O transport via diffusion | H2O [extracellular space] <=> H2O [cytosol] | several | - | none (spontaneous) | -
H2St | Hydrogen sulfide [extracellular space] <=> Hydrogen sulfide [cytosol] | several | - | none (spontaneous) | -
Kt2r: Potassium reversible transport  via proton symport | H+ [extracellular space] + Potassium [extracellular space] => H+ [cytosol] + Potassium [cytosol] | several | - | WP_089724859.1 or WP_089729225.1 or (WP_089729225.1 and WP_089729227.1) | -
LCTSt: Lactose transport via proton symport | H+ [extracellular space] + Lactose [extracellular space] <=> H+ [cytosol] + Lactose [cytosol] | several | - | - | -
LYSt5r: LYStiDF | L-Lysine [extracellular space] <=> L-Lysine [cytosol] | several | - | WP_089725579.1 | -
MALTPTabc: Maltopentaose transport via ABC system | ATP [cytosol] + H2O [cytosol] + Maltopentaose [extracellular space] => ADP [cytosol] + H+ [cytosol] + Maltopentaose [cytosol] + Phosphate [cytosol] | several | - | WP_089730856.1 and WP_089730857.1 and WP_089730858.1 and WP_089730924.1 and WP_089730932.1 | -
MALTTTRabc: Maltotetraose transport via ABC system | ATP [cytosol] + H2O [cytosol] + Maltotetraose [extracellular space] => ADP [cytosol] + H+ [cytosol] + Maltotetraose [cytosol] + Phosphate [cytosol] | several | 3.6.3 | WP_089730856.1 and WP_089730857.1 and WP_089730858.1 and WP_089730924.1 and WP_089730932.1 | -
NAt3_1: Sodium proton antiporter  HNA is 11 | Sodium [cytosol] + H+ [extracellular space] => H+ [cytosol] + Sodium [extracellular space] | several | - | WP_089725397.1 or WP_089725603.1 or WP_089726756.1 or WP_089726757.1 or WP_089726758.1 or WP_089726761.1 or WP_089726763.1 or WP_089726765.1 or WP_089729683.1 | -
NAt3_15: Sodium proton antiporter (H:NA is 1.5) | 2 Sodium [cytosol] + 3 H+ [extracellular space] => 3 H+ [cytosol] + 2 Sodium [extracellular space] | several | - | WP_089730693.1 | -
NH4t: Ammonia reversible transport | Ammonium [extracellular space] <=> Ammonium [cytosol] | several | - | WP_089729648.1 (can also be spontaneous) | -
O2t: O2 transport  diffusion | O2 [extracellular space] <=> O2 [cytosol] | several | - | none (spontaneous) | -
ORNt: Ornithine transport via diffusion | Ornithine [extracellular space] <=> Ornithine [cytosol] | several | - | WP_089725579.1 | -
PIt2r: Phosphate reversible transport via symport | H+ [extracellular space] + Phosphate [extracellular space] <=> H+ [cytosol] + Phosphate [cytosol] | several | - | WP_089725324.1 or WP_089727175.1 | -
PROt2r: L proline reversible transport via proton symport | H+ [extracellular space] + L-Proline [extracellular space] <=> H+ [cytosol] + L-Proline [cytosol] | several | - | WP_089725858.1 or WP_089730201.1 | -
PROt4: Na+/Proline-L symporter | Sodium [extracellular space] + L-Proline [extracellular space] => Sodium [cytosol] + L-Proline [cytosol] | several | - | WP_089729708.1 or WP_089730201.1 | -
SERt4: L-serine via sodium symport | Sodium [extracellular space] + L-Serine [extracellular space] => Sodium [cytosol] + L-Serine [cytosol] | several | - | WP_089729953.1 | -
THRt4: L-threonine  via sodium symport | Sodium [extracellular space] + L-Threonine [extracellular space] => Sodium [cytosol] + L-Threonine [cytosol] | several | - | WP_089729953.1 | -
URAt: Uracil transport via facilated diffusion | Uracil [extracellular space] <=> Uracil [cytosol] | several | - | WP_089725032.1 | -
UREAt: Urea transport via facilitate diffusion | Urea [extracellular space] <=> Urea [cytosol] | several | - | WP_089726866.1 | -
URIt2: Uridine transport in via proton symport | H+ [extracellular space] + Uridine [extracellular space] => H+ [cytosol] + Uridine [cytosol] | several | - | WP_089726304.1 or WP_089728918.1 | -

Genes: WP_089725359.1, WP_089724737.1, WP_089730670.1, WP_089725579.1, WP_089727669.1, WP_089726304.1, WP_089728918.1, WP_089729897.1, WP_089724859.1, WP_089729225.1, WP_089729227.1, WP_089730856.1, WP_089730857.1, WP_089730858.1, WP_089730924.1, WP_089730932.1, WP_089725397.1, WP_089725603.1, WP_089726756.1, WP_089726757.1, WP_089726758.1, WP_089726761.1, WP_089726763.1, WP_089726765.1, WP_089729683.1, WP_089730693.1, WP_089729648.1, WP_089725324.1, WP_089727175.1, WP_089725858.1, WP_089730201.1, WP_089729708.1, WP_089729953.1, WP_089725032.1, WP_089726866.1